CDP-diacylglycerol biosynthesis in Actinokineospora iranica

Class: Phospholipid metabolism. Proteins placed by automatic annotation (unreviewed entries).

Sub-pathway: CDP-diacylglycerol from sn-glycerol 3-phosphate
Step 3 of 3: phosphatidate cytidylyltransferase (EC 2.7.7.41). Genes: SAMN05216174_103315 (A0A1G6NDT3)
  a 1,2-diacyl-sn-glycero-3-phosphate + CTP + H(+) = a CDP-1,2-diacyl-sn-glycerol + diphosphate [RHEA:16229]
